One subsystem of EMBL GEMs Jiangella alkaliphila DSM 45079, a genome-scale metabolic model of Jiangella alkaliphila DSM 45079: 23 reactions and 11 genes.
The model file names no subsystems; reactions are grouped by the subsystem or pathway that their identifiers have in BiGG, VMH, KEGG or MetaCyc, so a group may be only a fragment of its pathway.

reaction | equation | compartment | EC | gene rule | PMID
D-alanine-D-alanine dipeptidase | D-Alanyl-D-alanine + H2O -> 2 D-Alanine | cytosol | 3.4.13.22 | WP_046766425.1 or WP_046769350.1 | -
Murein D,D-endopeptidase (murein5px4p) (periplasm) | H2O + Two disacharide linked murein units, pentapeptide crosslinked tetrapeptide (A2pm->D-ala) (middle of chain) -> Two linked disacharide pentapeptide and tetrapeptide murein units (uncrosslinked, middle of chain) | periplasm | - | WP_052762647.1 or WP_082154878.1 | -
Murein D,D-endopeptidase (murein4px4px4p) (periplasm) | H2O + Three disacharide linked murein units (tetrapeptide crosslinked tetrapeptide (A2pm->D-ala) & tetrapeptide corsslinked tetrapeptide (A2pm->D-ala)) (middle of chain) -> Three disacharide linked murein units (tetrapeptide crosslinked tetrapeptide (A2pm->D-ala), one uncrosslinked tetrapaptide) (middle of chain) | periplasm | - | WP_052762647.1 or WP_082154878.1 | -
Murein lytic transglycosylase (murein4px4p4p) (periplasm) | Three disacharide linked murein units (tetrapeptide crosslinked tetrapeptide (A2pm->D-ala), one uncrosslinked tetrapaptide) (middle of chain) -> N-Acetyl-D-glucosamine(anhydrous)N-Acetylmuramyl-tetrapeptide + Two disacharide linked murein units, tetrapeptide corsslinked tetrapeptide (A2pm->D-ala) (middle of chain) | periplasm | - | - | -
GlcNAc-anhMurNAc tetrapeptide transport in via proton symport (periplasm) | N-Acetyl-D-glucosamine(anhydrous)N-Acetylmuramyl-tetrapeptide [periplasm] + H+ [periplasm] -> N-Acetyl-D-glucosamine(anhydrous)N-Acetylmuramyl-tetrapeptide [cytosol] + H+ [cytosol] | several | - | - | -
N-Acetyl-D-glucosamine(anhydrous)N-Acetylmuramyl-tetrapeptide amidase | N-Acetyl-D-glucosamine(anhydrous)N-Acetylmuramyl-tetrapeptide + H2O -> L-alanine-D-glutamate-meso-2,6-diaminoheptanedioate-D-alanine + N-Acetyl-D-glucosamine(anhydrous)N-Acetylmuramic acid | cytosol | - | WP_046771251.1 | -
Tetrapeptide L,D-carboxypeptidase | L-alanine-D-glutamate-meso-2,6-diaminoheptanedioate-D-alanine + H2O -> L-alanine-D-glutamate-meso-2,6-diaminoheptanedioate + D-Alanine | cytosol | - | WP_046767724.1 | -
UDP-N-acetylmuramate:L-alanyl-gamma-D-glutamyl-meso-diaminopimelate ligase | L-alanine-D-glutamate-meso-2,6-diaminoheptanedioate + ATP + UDP-N-acetylmuramate -> ADP + H+ + Phosphate + UDP-N-acetylmuramoyl-L-alanyl-D-gamma-glutamyl-meso-2,6-diaminopimelate | cytosol | - | - | -
N-Acetyl-D-glucosamine(anhydrous)N-Acetylmuramyl beta -1,4-N-acetylglucosaminidase | N-Acetyl-D-glucosamine(anhydrous)N-Acetylmuramic acid + H2O -> N-Acetyl-D-glucosamine + 1,6-anhydrous-N-Acetylmuramate | cytosol | - | WP_082155251.1 | -
N-acetylglucosamine kinase | N-Acetyl-D-glucosamine + ATP -> N-Acetyl-D-glucosamine 6-phosphate + ADP + H+ | cytosol | 2.7.1.59 | WP_052763060.1 | -
1,6-anhydrous-N-Acetylmuramate kinase | 1,6-anhydrous-N-Acetylmuramate + ATP + H2O -> N-acetylmuramate 6-phosphate + ADP + H+ | cytosol | - | - | -
N-Acetyl-D-glucosamine(anhydrous)N-Acetylmuramyl-tetrapeptide L,D-carboxypeptidase | N-Acetyl-D-glucosamine(anhydrous)N-Acetylmuramyl-tetrapeptide + H2O -> D-Alanine + N-Acetyl-D-glucosamine(anhydrous)N-Acetylmuramyl-tripeptide | cytosol | - | WP_046767724.1 | -
N-Acetyl-D-glucosamine(anhydrous)N-Acetylmuramyl-tripeptide amidase | N-Acetyl-D-glucosamine(anhydrous)N-Acetylmuramyl-tripeptide + H2O -> L-alanine-D-glutamate-meso-2,6-diaminoheptanedioate + N-Acetyl-D-glucosamine(anhydrous)N-Acetylmuramic acid | cytosol | - | WP_046771251.1 | -
N-Acetyl-D-glucosamine(anhydrous)N-Acetylmuramyl-tripeptide beta -1,4-N-acetylglucosaminidase | N-Acetyl-D-glucosamine(anhydrous)N-Acetylmuramyl-tripeptide + H2O -> N-Acetyl-D-glucosamine + 1,6-anhydrous-N-Acetylmuramyl-tripeptide | cytosol | - | WP_082155251.1 | -
Anhydrous-N-Acetylmuramyl-tripeptide amidase | 1,6-anhydrous-N-Acetylmuramyl-tripeptide + H2O -> L-alanine-D-glutamate-meso-2,6-diaminoheptanedioate + 1,6-anhydrous-N-Acetylmuramate | cytosol | - | WP_046771251.1 | -
N-Acetyl-D-glucosamine(anhydrous)N-Acetylmuramyl-tetrapeptide beta -1,4-N-acetylglucosaminidase | N-Acetyl-D-glucosamine(anhydrous)N-Acetylmuramyl-tetrapeptide + H2O -> N-Acetyl-D-glucosamine + 1,6-anhydrous-N-Acetylmuramyl-tetrapeptide | cytosol | - | WP_082155251.1 | -
Anhydrous-N-Acetylmuramyl-tetrapeptide amidase | 1,6-anhydrous-N-Acetylmuramyl-tetrapeptide + H2O -> L-alanine-D-glutamate-meso-2,6-diaminoheptanedioate-D-alanine + 1,6-anhydrous-N-Acetylmuramate | cytosol | - | WP_046771251.1 | -
Anhydrous-N-Acetylmuramyl-tetrapeptide L,D-carboxypeptidase | 1,6-anhydrous-N-Acetylmuramyl-tetrapeptide + H2O -> D-Alanine + 1,6-anhydrous-N-Acetylmuramyl-tripeptide | cytosol | - | WP_046767724.1 | -
Murein D,D-endopeptidase (murein4px4p) (periplasm) | H2O + Two disacharide linked murein units, tetrapeptide corsslinked tetrapeptide (A2pm->D-ala) (middle of chain) -> Two linked disacharide tetrapeptide murein units (uncrosslinked, middle of chain) | periplasm | - | WP_052762647.1 or WP_082154878.1 | -
Murein lytic transglycosylase (murein4p4p) (periplasm) | Two linked disacharide tetrapeptide murein units (uncrosslinked, middle of chain) -> 2 N-Acetyl-D-glucosamine(anhydrous)N-Acetylmuramyl-tetrapeptide | periplasm | - | - | -
Murein L,D-endopeptidase (murein5px3p) (periplasm) | H2O + Two disacharide linked murein units, pentapeptide corsslinked tripeptide (A2pm->A2pm) (middle of chain) -> Two linked disacharide pentapeptide and tripeptide murein units (uncrosslinked, middle of chain) | periplasm | - | WP_046767598.1 or WP_052762388.1 or WP_082155292.1 | -
Murein lytic transglycosylase (murein4p3p) (periplasm) | Two linked disacharide tetrapeptide and tripeptide murein units (uncrosslinked, middle of chain) -> N-Acetyl-D-glucosamine(anhydrous)N-Acetylmuramyl-tripeptide + N-Acetyl-D-glucosamine(anhydrous)N-Acetylmuramyl-tetrapeptide | periplasm | - | - | -
GlcNAc-anhMurNAc tripeptide transport in via proton symport (periplasm) | N-Acetyl-D-glucosamine(anhydrous)N-Acetylmuramyl-tripeptide [periplasm] + H+ [periplasm] -> N-Acetyl-D-glucosamine(anhydrous)N-Acetylmuramyl-tripeptide [cytosol] + H+ [cytosol] | several | - | - | -

Subsystem: Murein Recycling